Pathway: Streptomycin biosynthesis - Prescottella soli
KEGG pathway psow00521
Organism: Prescottella soli (Prokaryotes > Bacteria > Actinomycetota > Prescottella)
Derived from the reference map by orthology, which does not show that the pathway is active here.
Only part of this genome's gene assignments is listed here.
Class: Metabolism > Biosynthesis of other secondary metabolites

Streptomycin is an aminocyclitol-aminoglycoside antibiotic produced by Streptomyces griseus. Streptomycin consists of aminocyclitol (streptidine), 6-deoxyhexose (streptose), and N-methyl-L-glucosamine moieties, which are formed by independent biosynthetic pathways. All of the moieties are derived from D-glucose. The streptidine moiety is synthesized via myo-inositol, which is then oxidized at C-1 and transaminated to give scyllo-inosamine. After phosphorylation, the compound is transamidinated by arginine. The same procedure is repeated at the C-3 position. The streptose moiety is made from D-glucose via a dTDP-glucose pathway. The exact biosynthetic route for the N-methyl-L-glucosamine moiety is unknown, though the biosynthetic gene cluster have been proposed.

dTDP-L-Rha biosynthesis, Glc-1P => dTDP-L-Rha (module M00793, complete in this genome)
1. D-Glucose 1-phosphate => dTDP-glucose. dTTP + D-Glucose 1-phosphate <=> Diphosphate + dTDP-glucose (R02328, EC 2.7.7.24). Catalysed by glucose-1-phosphate thymidylyltransferase: rfbA (ABI214_12770).
2. dTDP-glucose => dTDP-4-oxo-6-deoxy-D-glucose. dTDP-glucose <=> dTDP-4-oxo-6-deoxy-D-glucose + H2O (R06513, EC 4.2.1.46). Catalysed by dTDP-glucose 4,6-dehydratase: rfbB (ABI214_12760).
3. dTDP-4-oxo-6-deoxy-D-glucose <=> dTDP-4-dehydro-beta-L-rhamnose (R06514, EC 5.1.3.13). Catalysed by dTDP-4-dehydrorhamnose 3,5-epimerase: rfbC (ABI214_06915), rfbC (ABI214_12775).
4. dTDP-4-dehydro-beta-L-rhamnose => dTDP-L-rhamnose. dTDP-L-rhamnose + NADP+ <=> dTDP-4-dehydro-beta-L-rhamnose + NADPH + H+ (R02777, EC 1.1.1.133). Catalysed by dTDP-4-dehydrorhamnose reductase: rfbD (ABI214_21390).

Further reactions
D-Glucose 1-phosphate <=> D-Glucose 6-phosphate (R08639, EC 5.4.2.2). Catalysed by phosphoglucomutase: pgm (ABI214_22210).
D-Glucose => D-Glucose 6-phosphate. ATP + D-Glucose <=> ADP + D-Glucose 6-phosphate (R00299, EC 2.7.1.2). Catalysed by glucokinase: ABI214_24565.

Modules complete in this genome
dTDP-L-Rha biosynthesis, Glc-1P => dTDP-L-Rha (M00793)
